1,4-dihydroxy-2-naphthoate biosynthesis in Schinkia azotoformans LMG 9581

Class: Quinol/quinone metabolism. Proteins placed by automatic annotation (unreviewed entries).

Sub-pathway: 1,4-dihydroxy-2-naphthoate from chorismate
Step 2 of 7: 2-succinyl-5-enolpyruvyl-6-hydroxy-3-cyclohexene-1-carboxylic-acid synthase (EC 2.2.1.9). Genes: menD (BAZO_21103, K6CQ86)
  isochorismate + 2-oxoglutarate + H(+) = 5-enolpyruvoyl-6-hydroxy-2-succinyl-cyclohex-3-ene-1-carboxylate + CO2 [RHEA:25593]
Step 3 of 7: 2-succinyl-6-hydroxy-2,4-cyclohexadiene-1-carboxylate synthase (EC 4.2.99.20). Genes: menH (BAZO_21108, K6D304)
  5-enolpyruvoyl-6-hydroxy-2-succinyl-cyclohex-3-ene-1-carboxylate = (1R,6R)-6-hydroxy-2-succinyl-cyclohexa-2,4-diene-1-carboxylate + pyruvate [RHEA:25597]
Step 4 of 7: o-succinylbenzoate synthase (EC 4.2.1.113). Genes: menC (BAZO_01817, K6CCV3)
  (1R,6R)-6-hydroxy-2-succinyl-cyclohexa-2,4-diene-1-carboxylate = 2-succinylbenzoate + H2O [RHEA:10196]
Step 5 of 7: o-succinylbenzoate--CoA ligase (EC 6.2.1.26). Genes: menE (BAZO_21118, K6BU17)
  2-succinylbenzoate + ATP + CoA = 2-succinylbenzoyl-CoA + AMP + diphosphate [RHEA:17009]
Step 6 of 7: 1,4-dihydroxy-2-naphthoyl-CoA synthase (EC 4.1.3.36). Genes: menB (BAZO_21113, K6D2G0)
  2-succinylbenzoyl-CoA + H(+) = 1,4-dihydroxy-2-naphthoyl-CoA + H2O [RHEA:26562]
